# Carubv10017800m.g targets

Organism: Capsella rubella
Source: PlantRegMap
Method: promoter scan with the factor's binding motif, no further support

Genes with the motif in their promoter (1161):
Carubv10000002m.g, Carubv10000070m.g, Carubv10000074m.g, Carubv10000116m.g, Carubv10000122m.g, Carubv10000135m.g, Carubv10000168m.g, Carubv10000170m.g, Carubv10000228m.g, Carubv10000237m.g, Carubv10000269m.g, Carubv10000294m.g, Carubv10000311m.g, Carubv10000350m.g, Carubv10000401m.g, Carubv10000409m.g, Carubv10000456m.g, Carubv10000468m.g, Carubv10000480m.g, Carubv10000496m.g, Carubv10000501m.g, Carubv10000556m.g, Carubv10000586m.g, Carubv10000693m.g, Carubv10000713m.g,
Carubv10000715m.g, Carubv10000748m.g, Carubv10000754m.g, Carubv10000791m.g, Carubv10000828m.g, Carubv10000869m.g, Carubv10000893m.g, Carubv10000957m.g, Carubv10000996m.g, Carubv10001001m.g, Carubv10001004m.g, Carubv10001142m.g, Carubv10001149m.g, Carubv10001212m.g, Carubv10001214m.g, Carubv10001230m.g, Carubv10001330m.g, Carubv10001391m.g, Carubv10001403m.g, Carubv10001425m.g, Carubv10001432m.g, Carubv10001439m.g, Carubv10001476m.g, Carubv10001508m.g, Carubv10001555m.g,
Carubv10001614m.g, Carubv10001655m.g, Carubv10001657m.g, Carubv10001676m.g, Carubv10001731m.g, Carubv10001760m.g, Carubv10001794m.g, Carubv10001841m.g, Carubv10001861m.g, Carubv10001956m.g, Carubv10001993m.g, Carubv10002153m.g, Carubv10002160m.g, Carubv10002218m.g, Carubv10002297m.g, Carubv10002312m.g, Carubv10002331m.g, Carubv10002363m.g, Carubv10002414m.g, Carubv10002441m.g, Carubv10002446m.g, Carubv10002453m.g, Carubv10002466m.g, Carubv10002472m.g, Carubv10002486m.g,
Carubv10002513m.g, Carubv10002517m.g, Carubv10002541m.g, Carubv10002551m.g, Carubv10002557m.g, Carubv10002562m.g, Carubv10002564m.g, Carubv10002598m.g, Carubv10002618m.g, Carubv10002621m.g, Carubv10002645m.g, Carubv10002721m.g, Carubv10002745m.g, Carubv10002775m.g, Carubv10002779m.g, Carubv10002802m.g, Carubv10002812m.g, Carubv10002816m.g, Carubv10002857m.g, Carubv10002887m.g, Carubv10002898m.g, Carubv10002901m.g, Carubv10002911m.g, Carubv10002930m.g, Carubv10002940m.g,
Carubv10002941m.g, Carubv10002980m.g, Carubv10002985m.g, Carubv10003001m.g, Carubv10003002m.g, Carubv10003051m.g, Carubv10003053m.g, Carubv10003064m.g, Carubv10003073m.g, Carubv10003078m.g, Carubv10003091m.g, Carubv10003152m.g, Carubv10003153m.g, Carubv10003219m.g, Carubv10003232m.g, Carubv10003257m.g, Carubv10003259m.g, Carubv10003270m.g, Carubv10003289m.g, Carubv10003301m.g, Carubv10003311m.g, Carubv10003321m.g, Carubv10003332m.g, Carubv10003351m.g, Carubv10003353m.g,
Carubv10003384m.g, Carubv10003392m.g, Carubv10003441m.g, Carubv10003457m.g, Carubv10003517m.g, Carubv10003537m.g, Carubv10003546m.g, Carubv10003549m.g, Carubv10003578m.g, Carubv10003586m.g, Carubv10003592m.g, Carubv10003614m.g, Carubv10003628m.g, Carubv10003660m.g, Carubv10003668m.g, Carubv10003675m.g, Carubv10003704m.g, Carubv10003710m.g, Carubv10003721m.g, Carubv10003725m.g, Carubv10003745m.g, Carubv10003768m.g, Carubv10003786m.g, Carubv10003791m.g, Carubv10003828m.g,
Carubv10003832m.g, Carubv10003846m.g, Carubv10003912m.g, Carubv10003963m.g, Carubv10004025m.g, Carubv10004146m.g, Carubv10004156m.g, Carubv10004260m.g, Carubv10004280m.g, Carubv10004293m.g, Carubv10004329m.g, Carubv10004360m.g, Carubv10004405m.g, Carubv10004441m.g, Carubv10004479m.g, Carubv10004480m.g, Carubv10004509m.g, Carubv10004577m.g, Carubv10004581m.g, Carubv10004600m.g, Carubv10004662m.g, Carubv10004694m.g, Carubv10004754m.g, Carubv10004780m.g, Carubv10004839m.g,
Carubv10004876m.g, Carubv10004898m.g, Carubv10004904m.g, Carubv10005035m.g, Carubv10005067m.g, Carubv10005074m.g, Carubv10005103m.g, Carubv10005124m.g, Carubv10005125m.g, Carubv10005188m.g, Carubv10005242m.g, Carubv10005244m.g, Carubv10005258m.g, Carubv10005483m.g, Carubv10005512m.g, Carubv10005519m.g, Carubv10005546m.g, Carubv10005552m.g, Carubv10005553m.g, Carubv10005564m.g, Carubv10005599m.g, Carubv10005672m.g, Carubv10005697m.g, Carubv10005703m.g, Carubv10005734m.g,
Carubv10005744m.g, Carubv10005788m.g, Carubv10005791m.g, Carubv10005799m.g, Carubv10005941m.g, Carubv10005945m.g, Carubv10006012m.g, Carubv10006030m.g, Carubv10006031m.g, Carubv10006050m.g, Carubv10006053m.g, Carubv10006065m.g, Carubv10006118m.g, Carubv10006183m.g, Carubv10006186m.g, Carubv10006200m.g, Carubv10006302m.g, Carubv10006304m.g, Carubv10006362m.g, Carubv10006410m.g, Carubv10006433m.g, Carubv10006443m.g, Carubv10006448m.g, Carubv10006481m.g, Carubv10006515m.g,
Carubv10006529m.g, Carubv10006537m.g, Carubv10006561m.g, Carubv10006566m.g, Carubv10006615m.g, Carubv10006658m.g, Carubv10006687m.g, Carubv10006698m.g, Carubv10006700m.g, Carubv10006709m.g, Carubv10006712m.g, Carubv10006721m.g, Carubv10006736m.g, Carubv10006790m.g, Carubv10006809m.g, Carubv10006810m.g, Carubv10006816m.g, Carubv10006819m.g, Carubv10006825m.g, Carubv10006832m.g, Carubv10006901m.g, Carubv10006902m.g, Carubv10006907m.g, Carubv10006913m.g, Carubv10006961m.g,
Carubv10006965m.g, Carubv10007000m.g, Carubv10007015m.g, Carubv10007019m.g, Carubv10007028m.g, Carubv10007035m.g, Carubv10007039m.g, Carubv10007056m.g, Carubv10007062m.g, Carubv10007119m.g, Carubv10007173m.g, Carubv10007176m.g, Carubv10007183m.g, Carubv10007198m.g, Carubv10007241m.g, Carubv10007245m.g, Carubv10007254m.g, Carubv10007266m.g, Carubv10007285m.g, Carubv10007295m.g, Carubv10007296m.g, Carubv10007297m.g, Carubv10007317m.g, Carubv10007321m.g, Carubv10007329m.g,
Carubv10007334m.g, Carubv10007351m.g, Carubv10007372m.g, Carubv10007374m.g, Carubv10007397m.g, Carubv10007408m.g, Carubv10007410m.g, Carubv10007413m.g, Carubv10007416m.g, Carubv10007434m.g, Carubv10007443m.g, Carubv10007446m.g, Carubv10007486m.g, Carubv10007496m.g, Carubv10007512m.g, Carubv10007530m.g, Carubv10007561m.g, Carubv10007586m.g, Carubv10007588m.g, Carubv10007636m.g, Carubv10007661m.g, Carubv10007676m.g, Carubv10007678m.g, Carubv10007680m.g, Carubv10007705m.g,
Carubv10007706m.g, Carubv10007727m.g, Carubv10007761m.g, Carubv10007772m.g, Carubv10007793m.g, Carubv10007794m.g, Carubv10007850m.g, Carubv10007854m.g, Carubv10007876m.g, Carubv10007907m.g, Carubv10007938m.g, Carubv10007980m.g, Carubv10008074m.g, Carubv10008099m.g, Carubv10008144m.g, Carubv10008185m.g, Carubv10008195m.g, Carubv10008229m.g, Carubv10008236m.g, Carubv10008303m.g, Carubv10008334m.g, Carubv10008337m.g, Carubv10008398m.g, Carubv10008480m.g, Carubv10008535m.g,
Carubv10008553m.g, Carubv10008623m.g, Carubv10008663m.g, Carubv10008713m.g, Carubv10008764m.g, Carubv10008773m.g, Carubv10008885m.g, Carubv10008939m.g, Carubv10008942m.g, Carubv10008971m.g, Carubv10008973m.g, Carubv10008981m.g, Carubv10008998m.g, Carubv10009013m.g, Carubv10009046m.g, Carubv10009047m.g, Carubv10009120m.g, Carubv10009157m.g, Carubv10009192m.g, Carubv10009194m.g, Carubv10009215m.g, Carubv10009283m.g, Carubv10009313m.g, Carubv10009323m.g, Carubv10009346m.g,
Carubv10009348m.g, Carubv10009415m.g, Carubv10009421m.g, Carubv10009430m.g, Carubv10009443m.g, Carubv10009453m.g, Carubv10009464m.g, Carubv10009490m.g, Carubv10009506m.g, Carubv10009507m.g, Carubv10009522m.g, Carubv10009536m.g, Carubv10009556m.g, Carubv10009619m.g, Carubv10009699m.g, Carubv10009736m.g, Carubv10009740m.g, Carubv10009753m.g, Carubv10009778m.g, Carubv10009793m.g, Carubv10009803m.g, Carubv10009816m.g, Carubv10009822m.g, Carubv10009851m.g, Carubv10009869m.g,
Carubv10009890m.g, Carubv10009900m.g, Carubv10009920m.g, Carubv10010037m.g, Carubv10010042m.g, Carubv10010133m.g, Carubv10010157m.g, Carubv10010169m.g, Carubv10010172m.g, Carubv10010175m.g, Carubv10010216m.g, Carubv10010353m.g, Carubv10010383m.g, Carubv10010395m.g, Carubv10010408m.g, Carubv10010413m.g, Carubv10010431m.g, Carubv10010465m.g, Carubv10010501m.g, Carubv10010507m.g, Carubv10010518m.g, Carubv10010584m.g, Carubv10010586m.g, Carubv10010626m.g, Carubv10010628m.g,
Carubv10010657m.g, Carubv10010662m.g, Carubv10010664m.g, Carubv10010697m.g, Carubv10010854m.g, Carubv10010871m.g, Carubv10010931m.g, Carubv10010937m.g, Carubv10010944m.g, Carubv10010963m.g, Carubv10010970m.g, Carubv10010989m.g, Carubv10010993m.g, Carubv10010997m.g, Carubv10010998m.g, Carubv10011022m.g, Carubv10011032m.g, Carubv10011058m.g, Carubv10011079m.g, Carubv10011100m.g, Carubv10011115m.g, Carubv10011139m.g, Carubv10011140m.g, Carubv10011179m.g, Carubv10011180m.g,
Carubv10011206m.g, Carubv10011226m.g, Carubv10011268m.g, Carubv10011283m.g, Carubv10011298m.g, Carubv10011301m.g, Carubv10011333m.g, Carubv10011358m.g, Carubv10011404m.g, Carubv10011475m.g, Carubv10011504m.g, Carubv10011546m.g, Carubv10011550m.g, Carubv10011563m.g, Carubv10011631m.g, Carubv10011676m.g, Carubv10011681m.g, Carubv10011684m.g, Carubv10011694m.g, Carubv10011822m.g, Carubv10011828m.g, Carubv10011834m.g, Carubv10011879m.g, Carubv10011901m.g, Carubv10011929m.g,
Carubv10011955m.g, Carubv10011957m.g, Carubv10011971m.g, Carubv10012014m.g, Carubv10012025m.g, Carubv10012090m.g, Carubv10012099m.g, Carubv10012101m.g, Carubv10012122m.g, Carubv10012149m.g, Carubv10012159m.g, Carubv10012161m.g, Carubv10012179m.g, Carubv10012187m.g, Carubv10012217m.g, Carubv10012234m.g, Carubv10012284m.g, Carubv10012285m.g, Carubv10012302m.g, Carubv10012311m.g, Carubv10012351m.g, Carubv10012355m.g, Carubv10012360m.g, Carubv10012365m.g, Carubv10012383m.g,
Carubv10012421m.g, Carubv10012438m.g, Carubv10012443m.g, Carubv10012446m.g, Carubv10012472m.g, Carubv10012486m.g, Carubv10012491m.g, Carubv10012497m.g, Carubv10012500m.g, Carubv10012511m.g, Carubv10012512m.g, Carubv10012516m.g, Carubv10012538m.g, Carubv10012541m.g, Carubv10012545m.g, Carubv10012592m.g, Carubv10012602m.g, Carubv10012624m.g, Carubv10012676m.g, Carubv10012692m.g, Carubv10012693m.g, Carubv10012707m.g, Carubv10012708m.g, Carubv10012715m.g, Carubv10012716m.g,
Carubv10012726m.g, Carubv10012727m.g, Carubv10012731m.g, Carubv10012789m.g, Carubv10012796m.g, Carubv10012856m.g, Carubv10012889m.g, Carubv10012954m.g, Carubv10012989m.g, Carubv10013006m.g, Carubv10013114m.g, Carubv10013163m.g, Carubv10013190m.g, Carubv10013203m.g, Carubv10013231m.g, Carubv10013248m.g, Carubv10013270m.g, Carubv10013272m.g, Carubv10013310m.g, Carubv10013323m.g, Carubv10013333m.g, Carubv10013354m.g, Carubv10013389m.g, Carubv10013403m.g, Carubv10013451m.g,
Carubv10013471m.g, Carubv10013502m.g, Carubv10013521m.g, Carubv10013524m.g, Carubv10013529m.g, Carubv10013675m.g, Carubv10013718m.g, Carubv10013743m.g, Carubv10013756m.g, Carubv10013760m.g, Carubv10013778m.g, Carubv10013786m.g, Carubv10013805m.g, Carubv10013823m.g, Carubv10013841m.g, Carubv10013928m.g, Carubv10013959m.g, Carubv10013975m.g, Carubv10013977m.g, Carubv10013995m.g, Carubv10014065m.g, Carubv10014145m.g, Carubv10014186m.g, Carubv10014257m.g, Carubv10014306m.g,
Carubv10014327m.g, Carubv10014378m.g, Carubv10014380m.g, Carubv10014384m.g, Carubv10014420m.g, Carubv10014429m.g, Carubv10014451m.g, Carubv10014477m.g, Carubv10014490m.g, Carubv10014510m.g, Carubv10014523m.g, Carubv10014551m.g, Carubv10014564m.g, Carubv10014601m.g, Carubv10014615m.g, Carubv10014647m.g, Carubv10014656m.g, Carubv10014670m.g, Carubv10014682m.g, Carubv10014702m.g, Carubv10014716m.g, Carubv10014738m.g, Carubv10014741m.g, Carubv10014756m.g, Carubv10014768m.g,
Carubv10014880m.g, Carubv10014890m.g, Carubv10015002m.g, Carubv10015003m.g, Carubv10015023m.g, Carubv10015033m.g, Carubv10015039m.g, Carubv10015044m.g, Carubv10015056m.g, Carubv10015120m.g, Carubv10015187m.g, Carubv10015188m.g, Carubv10015197m.g, Carubv10015212m.g, Carubv10015213m.g, Carubv10015348m.g, Carubv10015350m.g, Carubv10015403m.g, Carubv10015420m.g, Carubv10015438m.g, Carubv10015460m.g, Carubv10015461m.g, Carubv10015473m.g, Carubv10015481m.g, Carubv10015532m.g,
Carubv10015551m.g, Carubv10015562m.g, Carubv10015592m.g, Carubv10015595m.g, Carubv10015604m.g, Carubv10015628m.g, Carubv10015645m.g, Carubv10015672m.g, Carubv10015676m.g, Carubv10015688m.g, Carubv10015702m.g, Carubv10015703m.g, Carubv10015718m.g, Carubv10015735m.g, Carubv10015737m.g, Carubv10015752m.g, Carubv10015754m.g, Carubv10015770m.g, Carubv10015819m.g, Carubv10015822m.g, Carubv10015828m.g, Carubv10015846m.g, Carubv10015852m.g, Carubv10015865m.g, Carubv10015866m.g,
Carubv10015929m.g, Carubv10015971m.g, Carubv10015976m.g, Carubv10016003m.g, Carubv10016082m.g, Carubv10016086m.g, Carubv10016093m.g, Carubv10016134m.g, Carubv10016141m.g, Carubv10016166m.g, Carubv10016189m.g, Carubv10016193m.g, Carubv10016214m.g, Carubv10016238m.g, Carubv10016242m.g, Carubv10016276m.g, Carubv10016304m.g, Carubv10016310m.g, Carubv10016315m.g, Carubv10016336m.g, Carubv10016339m.g, Carubv10016344m.g, Carubv10016346m.g, Carubv10016357m.g, Carubv10016396m.g,
Carubv10016415m.g, Carubv10016420m.g, Carubv10016479m.g, Carubv10016517m.g, Carubv10016554m.g, Carubv10016558m.g, Carubv10016561m.g, Carubv10016591m.g, Carubv10016620m.g, Carubv10016621m.g, Carubv10016634m.g, Carubv10016655m.g, Carubv10016687m.g, Carubv10016702m.g, Carubv10016707m.g, Carubv10016819m.g, Carubv10016825m.g, Carubv10016881m.g, Carubv10016984m.g, Carubv10017069m.g, Carubv10017216m.g, Carubv10017219m.g, Carubv10017226m.g, Carubv10017291m.g, Carubv10017293m.g,
Carubv10017332m.g, Carubv10017364m.g, Carubv10017391m.g, Carubv10017457m.g, Carubv10017469m.g, Carubv10017494m.g, Carubv10017532m.g, Carubv10017551m.g, Carubv10017683m.g, Carubv10017700m.g, Carubv10017703m.g, Carubv10017752m.g, Carubv10017755m.g, Carubv10017769m.g, Carubv10017777m.g, Carubv10017806m.g, Carubv10017816m.g, Carubv10017843m.g, Carubv10017850m.g, Carubv10017861m.g, Carubv10017865m.g, Carubv10017903m.g, Carubv10017909m.g, Carubv10017938m.g, Carubv10017951m.g,
Carubv10017976m.g, Carubv10017995m.g, Carubv10018087m.g, Carubv10018144m.g, Carubv10018151m.g, Carubv10018195m.g, Carubv10018237m.g, Carubv10018259m.g, Carubv10018315m.g, Carubv10018317m.g, Carubv10018362m.g, Carubv10018385m.g, Carubv10018388m.g, Carubv10018407m.g, Carubv10018425m.g, Carubv10018443m.g, Carubv10018449m.g, Carubv10018457m.g, Carubv10018477m.g, Carubv10018498m.g, Carubv10018503m.g, Carubv10018558m.g, Carubv10018566m.g, Carubv10018577m.g, Carubv10018617m.g,
Carubv10018630m.g, Carubv10018654m.g, Carubv10018655m.g, Carubv10018679m.g, Carubv10018694m.g, Carubv10018751m.g, Carubv10018758m.g, Carubv10018774m.g, Carubv10018802m.g, Carubv10018820m.g, Carubv10018839m.g, Carubv10018849m.g, Carubv10018874m.g, Carubv10018892m.g, Carubv10018904m.g, Carubv10018956m.g, Carubv10018987m.g, Carubv10018988m.g, Carubv10018993m.g, Carubv10019011m.g, Carubv10019016m.g, Carubv10019033m.g, Carubv10019046m.g, Carubv10019047m.g, Carubv10019053m.g,
Carubv10019054m.g, Carubv10019061m.g, Carubv10019063m.g, Carubv10019075m.g, Carubv10019093m.g, Carubv10019102m.g, Carubv10019107m.g, Carubv10019139m.g, Carubv10019182m.g, Carubv10019185m.g, Carubv10019187m.g, Carubv10019191m.g, Carubv10019215m.g, Carubv10019228m.g, Carubv10019263m.g, Carubv10019270m.g, Carubv10019286m.g, Carubv10019315m.g, Carubv10019345m.g, Carubv10019356m.g, Carubv10019360m.g, Carubv10019368m.g, Carubv10019377m.g, Carubv10019419m.g, Carubv10019459m.g,
Carubv10019466m.g, Carubv10019472m.g, Carubv10019477m.g, Carubv10019547m.g, Carubv10019567m.g, Carubv10019589m.g, Carubv10019590m.g, Carubv10019597m.g, Carubv10019606m.g, Carubv10019607m.g, Carubv10019647m.g, Carubv10019674m.g, Carubv10019690m.g, Carubv10019696m.g, Carubv10019783m.g, Carubv10019801m.g, Carubv10019817m.g, Carubv10019833m.g, Carubv10019907m.g, Carubv10019968m.g, Carubv10019991m.g, Carubv10020009m.g, Carubv10020111m.g, Carubv10020132m.g, Carubv10020135m.g,
Carubv10020174m.g, Carubv10020177m.g, Carubv10020185m.g, Carubv10020234m.g, Carubv10020238m.g, Carubv10020374m.g, Carubv10020375m.g, Carubv10020408m.g, Carubv10020430m.g, Carubv10020443m.g, Carubv10020461m.g, Carubv10020468m.g, Carubv10020469m.g, Carubv10020477m.g, Carubv10020507m.g, Carubv10020539m.g, Carubv10020576m.g, Carubv10020587m.g, Carubv10020593m.g, Carubv10020604m.g, Carubv10020608m.g, Carubv10020683m.g, Carubv10020707m.g, Carubv10020709m.g, Carubv10020750m.g,
Carubv10020756m.g, Carubv10020846m.g, Carubv10020871m.g, Carubv10020877m.g, Carubv10020931m.g, Carubv10020932m.g, Carubv10020973m.g, Carubv10021033m.g, Carubv10021143m.g, Carubv10021156m.g, Carubv10021190m.g, Carubv10021270m.g, Carubv10021297m.g, Carubv10021354m.g, Carubv10021355m.g, Carubv10021376m.g, Carubv10021386m.g, Carubv10021392m.g, Carubv10021399m.g, Carubv10021402m.g, Carubv10021438m.g, Carubv10021466m.g, Carubv10021480m.g, Carubv10021495m.g, Carubv10021518m.g,
Carubv10021519m.g, Carubv10021520m.g, Carubv10021546m.g, Carubv10021548m.g, Carubv10021600m.g, Carubv10021608m.g, Carubv10021683m.g, Carubv10021686m.g, Carubv10021728m.g, Carubv10021735m.g, Carubv10021782m.g, Carubv10021851m.g, Carubv10021852m.g, Carubv10021870m.g, Carubv10021944m.g, Carubv10021995m.g, Carubv10022008m.g, Carubv10022045m.g, Carubv10022046m.g, Carubv10022067m.g, Carubv10022077m.g, Carubv10022088m.g, Carubv10022135m.g, Carubv10022142m.g, Carubv10022155m.g,
Carubv10022174m.g, Carubv10022194m.g, Carubv10022195m.g, Carubv10022210m.g, Carubv10022224m.g, Carubv10022227m.g, Carubv10022250m.g, Carubv10022273m.g, Carubv10022295m.g, Carubv10022302m.g, Carubv10022313m.g, Carubv10022330m.g, Carubv10022334m.g, Carubv10022348m.g, Carubv10022427m.g, Carubv10022440m.g, Carubv10022457m.g, Carubv10022467m.g, Carubv10022488m.g, Carubv10022519m.g, Carubv10022533m.g, Carubv10022537m.g, Carubv10022571m.g, Carubv10022646m.g, Carubv10022666m.g,
Carubv10022680m.g, Carubv10022682m.g, Carubv10022724m.g, Carubv10022748m.g, Carubv10022764m.g, Carubv10022795m.g, Carubv10022843m.g, Carubv10022847m.g, Carubv10022933m.g, Carubv10022946m.g, Carubv10022956m.g, Carubv10022980m.g, Carubv10022993m.g, Carubv10023005m.g, Carubv10023113m.g, Carubv10023125m.g, Carubv10023129m.g, Carubv10023134m.g, Carubv10023142m.g, Carubv10023153m.g, Carubv10023206m.g, Carubv10023217m.g, Carubv10023220m.g, Carubv10023230m.g, Carubv10023233m.g,
Carubv10023342m.g, Carubv10023380m.g, Carubv10023398m.g, Carubv10023400m.g, Carubv10023433m.g, Carubv10023451m.g, Carubv10023462m.g, Carubv10023480m.g, Carubv10023505m.g, Carubv10023511m.g, Carubv10023513m.g, Carubv10023554m.g, Carubv10023565m.g, Carubv10023566m.g, Carubv10023698m.g, Carubv10023832m.g, Carubv10023837m.g, Carubv10023862m.g, Carubv10023888m.g, Carubv10023923m.g, Carubv10023925m.g, Carubv10023970m.g, Carubv10023984m.g, Carubv10024003m.g, Carubv10024013m.g,
Carubv10024067m.g, Carubv10024100m.g, Carubv10024122m.g, Carubv10024125m.g, Carubv10024131m.g, Carubv10024145m.g, Carubv10024178m.g, Carubv10024211m.g, Carubv10024378m.g, Carubv10024445m.g, Carubv10024473m.g, Carubv10024482m.g, Carubv10024493m.g, Carubv10024499m.g, Carubv10024500m.g, Carubv10024523m.g, Carubv10024531m.g, Carubv10024536m.g, Carubv10024569m.g, Carubv10024586m.g, Carubv10024603m.g, Carubv10024604m.g, Carubv10024644m.g, Carubv10024678m.g, Carubv10024721m.g,
Carubv10024727m.g, Carubv10024769m.g, Carubv10024787m.g, Carubv10024798m.g, Carubv10024801m.g, Carubv10024807m.g, Carubv10024861m.g, Carubv10024890m.g, Carubv10024903m.g, Carubv10024904m.g, Carubv10024987m.g, Carubv10025034m.g, Carubv10025043m.g, Carubv10025061m.g, Carubv10025100m.g, Carubv10025106m.g, Carubv10025110m.g, Carubv10025113m.g, Carubv10025132m.g, Carubv10025136m.g, Carubv10025158m.g, Carubv10025190m.g, Carubv10025196m.g, Carubv10025204m.g, Carubv10025218m.g,
Carubv10025220m.g, Carubv10025223m.g, Carubv10025227m.g, Carubv10025263m.g, Carubv10025265m.g, Carubv10025302m.g, Carubv10025317m.g, Carubv10025324m.g, Carubv10025379m.g, Carubv10025381m.g, Carubv10025384m.g, Carubv10025389m.g, Carubv10025393m.g, Carubv10025418m.g, Carubv10025435m.g, Carubv10025471m.g, Carubv10025477m.g, Carubv10025490m.g, Carubv10025499m.g, Carubv10025525m.g, Carubv10025592m.g, Carubv10025593m.g, Carubv10025596m.g, Carubv10025610m.g, Carubv10025626m.g,
Carubv10025632m.g, Carubv10025656m.g, Carubv10025669m.g, Carubv10025701m.g, Carubv10025703m.g, Carubv10025749m.g, Carubv10025756m.g, Carubv10025757m.g, Carubv10025760m.g, Carubv10025817m.g, Carubv10025834m.g, Carubv10025885m.g, Carubv10025886m.g, Carubv10025908m.g, Carubv10025920m.g, Carubv10025966m.g, Carubv10025969m.g, Carubv10025994m.g, Carubv10026133m.g, Carubv10026137m.g, Carubv10026159m.g, Carubv10026160m.g, Carubv10026169m.g, Carubv10026214m.g, Carubv10026262m.g,
Carubv10026268m.g, Carubv10026333m.g, Carubv10026412m.g, Carubv10026543m.g, Carubv10026572m.g, Carubv10026581m.g, Carubv10026590m.g, Carubv10026594m.g, Carubv10026601m.g, Carubv10026605m.g, Carubv10026613m.g, Carubv10026661m.g, Carubv10026681m.g, Carubv10026717m.g, Carubv10026756m.g, Carubv10026785m.g, Carubv10026905m.g, Carubv10026913m.g, Carubv10026919m.g, Carubv10026928m.g, Carubv10026936m.g, Carubv10026970m.g, Carubv10026991m.g, Carubv10027011m.g, Carubv10027031m.g,
Carubv10027055m.g, Carubv10027066m.g, Carubv10027072m.g, Carubv10027121m.g, Carubv10027161m.g, Carubv10027174m.g, Carubv10027179m.g, Carubv10027184m.g, Carubv10027214m.g, Carubv10027278m.g, Carubv10027314m.g, Carubv10027324m.g, Carubv10027339m.g, Carubv10027348m.g, Carubv10027360m.g, Carubv10027364m.g, Carubv10027385m.g, Carubv10027459m.g, Carubv10027461m.g, Carubv10027492m.g, Carubv10027509m.g, Carubv10027533m.g, Carubv10027536m.g, Carubv10027547m.g, Carubv10027553m.g,
Carubv10027565m.g, Carubv10027590m.g, Carubv10027599m.g, Carubv10027608m.g, Carubv10027627m.g, Carubv10027636m.g, Carubv10027652m.g, Carubv10027675m.g, Carubv10027726m.g, Carubv10027727m.g, Carubv10027752m.g, Carubv10027772m.g, Carubv10027798m.g, Carubv10027836m.g, Carubv10027866m.g, Carubv10027955m.g, Carubv10027964m.g, Carubv10027965m.g, Carubv10027980m.g, Carubv10027985m.g, Carubv10027992m.g, Carubv10028054m.g, Carubv10028055m.g, Carubv10028075m.g, Carubv10028078m.g,
Carubv10028121m.g, Carubv10028148m.g, Carubv10028158m.g, Carubv10028174m.g, Carubv10028186m.g, Carubv10028210m.g, Carubv10028227m.g, Carubv10028229m.g, Carubv10028253m.g, Carubv10028280m.g, Carubv10028285m.g, Carubv10028303m.g, Carubv10028307m.g, Carubv10028310m.g, Carubv10028341m.g, Carubv10028351m.g, Carubv10028373m.g, Carubv10028377m.g, Carubv10028384m.g, Carubv10028392m.g, Carubv10028396m.g, Carubv10028430m.g, Carubv10028441m.g, Carubv10028462m.g, Carubv10028471m.g,
Carubv10028485m.g, Carubv10028504m.g, Carubv10028513m.g, Carubv10028547m.g, Carubv10028594m.g, Carubv10028597m.g, Carubv10028605m.g, Carubv10028624m.g, Carubv10028628m.g, Carubv10028674m.g, Carubv10028699m.g
